Protoheme biosynthesis in Micromonospora rifamycinica

Class: Porphyrin-containing compound metabolism. Proteins placed by automatic annotation (unreviewed entries).

Member: coproporphyrinogen III oxidase (coproporphyrin-forming) (EC 1.3.3.15). Genes: GA0070623_2061 (A0A109IKX0)
  coproporphyrinogen III + 3 O2 = coproporphyrin III + 3 H2O2 [RHEA:43436]
Member: coproporphyrin ferrochelatase (EC 4.99.1.9). Genes: cpfC (GA0070623_5652, A0A109IHE3)
  Fe-coproporphyrin III + 2 H(+) = coproporphyrin III + Fe(2+) [RHEA:49572]
